Polypeptide chain elongation in Nocardia nova SH22a

Class: Protein biosynthesis. Proteins placed by automatic annotation (unreviewed entries).

Other members. Genes: efp (NONO_c45370, W5TPZ8)
